# Nutrient uptake > metal homeostasis > reduction-based strategy uptake > metal ion-chelate reductase (FRO)

Organism: Panicum hallii
Source: MapMan bin assignment (PLAZA 5.0)

Genes assigned to this bin (1):
- Pahal.7G163900

Identifier: 25.4.1.1
Parent bin: Nutrient uptake > metal homeostasis > reduction-based strategy uptake
